Entner-Doudoroff pathway in Roseicyclus persicicus

Class: Carbohydrate metabolism. Proteins placed by automatic annotation (unreviewed entries).

Member: phosphogluconate dehydratase (EC 4.2.1.12). Genes: edd (HCU73_16370, A0A7X6JYS3)
  6-phospho-D-gluconate = 2-dehydro-3-deoxy-6-phospho-D-gluconate + H2O [RHEA:17277]
